Organism: Zostera marina
Source: MapMan bin assignment (PLAZA 5.0)

Alpha-class (12):
Zosma03g14250, Zosma04g26140, Zosma01g28760, Zosma05g31270, Zosma01g04990, Zosma01g00910, Zosma03g36720, Zosma01g19360, Zosma03g28740, Zosma02g22150, Zosma03g13050, Zosma03g15260

Alpha-like-class (1):
Zosma05g31870

Beta-class (2):
Zosma04g16180, Zosma03g16830

MapMan bin: Cell wall organisation > cell wall proteins > expansin activities
Identifier: 21.4.2
Parent bin: Cell wall organisation > cell wall proteins
Child terms with annotated genes: Cell wall organisation > cell wall proteins > expansin activities > alpha-class expansin (12); Cell wall organisation > cell wall proteins > expansin activities > alpha-like-class expansin (1); Cell wall organisation > cell wall proteins > expansin activities > beta-class expansin (2)
